Choline degradation in Photobacterium proteolyticum

Class: Amine and polyamine metabolism. Proteins placed by automatic annotation (unreviewed entries).

Member: choline trimethylamine-lyase (EC 4.3.99.4). Genes: cutC (BIT28_13625, A0A1Q9GJ42), cutC (BIT28_01000, A0A1Q9GXC2)
  choline = trimethylamine + acetaldehyde [RHEA:35095]
Member. Genes: cutD (BIT28_13630, A0A1Q9GJ19), cutD (BIT28_00995, A0A1Q9GX76)
  glycyl-[protein] + reduced [flavodoxin] + S-adenosyl-L-methionine = glycin-2-yl radical-[protein] + semiquinone [flavodoxin] + 5'-deoxyadenosine + L-methionine + H(+) [RHEA:61976]
